Pathway: Carotenoid biosynthesis - Flavobacterium covae
KEGG pathway fcv00906
Organism: Flavobacterium covae (Prokaryotes > Bacteria > Bacteroidota > Flavobacterium)
Projected from a reference pathway through KEGG orthologs, so not all of it need apply to this organism.
Class: Metabolism > Metabolism of terpenoids and polyketides

[Lycopene biosynthesis, geranylgeranyl-PP => lycopene (module M00097, complete in this genome)]
1) Geranylgeranyl diphosphate => Prephytoene diphosphate. 2 Geranylgeranyl diphosphate <=> Diphosphate + Prephytoene diphosphate (R02065, EC 2.5.1.32). Catalysed by 15-cis-phytoene synthase: AWN65_02755.
2) Prephytoene diphosphate => 15-cis-Phytoene. Prephytoene diphosphate <=> Diphosphate + 15-cis-Phytoene (R04218, EC 2.5.1.32). Catalysed by 15-cis-phytoene synthase: AWN65_02755.
3) 15-cis-Phytoene => 15,9'-dicis-Phytofluene. Reaction R09653. No gene is listed for this step.
4) 15,9'-dicis-Phytofluene => 9,15,9'-tricis-zeta-Carotene. Reaction R09654. No gene is listed for this step.
5) 9,15,9'-tricis-zeta-Carotene => 9,9'-dicis-zeta-Carotene. Reaction R09655. No gene is listed for this step.
6) 9,9'-dicis-zeta-Carotene => 7,9,9'-tricis-Neurosporene. Reaction R09656. No gene is listed for this step.
7) 7,9,9'-tricis-Neurosporene => 7,9,7',9'-tetracis-Lycopene. Reaction R09658. No gene is listed for this step.
8) 7,9,7',9'-tetracis-Lycopene => Lycopene. Reaction R07512. No gene is listed for this step.
9) From the product of step 2: 15-cis-Phytoene => all-trans-Phytofluene. 15-cis-Phytoene + Acceptor <=> all-trans-Phytofluene + Reduced acceptor (R09692, EC 1.3.99.28, 1.3.99.29, 1.3.99.31). Catalysed by phytoene desaturase: AWN65_02750.
10) all-trans-Phytofluene => all-trans-zeta-Carotene. all-trans-Phytofluene + Acceptor <=> all-trans-zeta-Carotene + Reduced acceptor (R04787, EC 1.3.99.28, 1.3.99.29, 1.3.99.31). Catalysed by phytoene desaturase: AWN65_02750.
11) all-trans-zeta-Carotene => all-trans-Neurosporene. all-trans-zeta-Carotene + Reduced acceptor + Oxygen <=> all-trans-Neurosporene + 2 H2O + Acceptor (R04798, EC 1.3.99.26, 1.3.99.28, 1.3.99.31). Catalysed by phytoene desaturase: AWN65_02750.
12) all-trans-Neurosporene => Lycopene. all-trans-Neurosporene + Reduced acceptor + Oxygen <=> Lycopene + Acceptor + 2 H2O (R04800, EC 1.3.99.26, 1.3.99.31). Catalysed by phytoene desaturase: AWN65_02750.

[Zeaxanthin biosynthesis, lycopene => beta-carotene => zeaxanthin (module M01045, partly present)]
1) Lycopene => gamma-Carotene. Reaction R05341. No gene is listed for this step.
2) gamma-Carotene => beta-Carotene. Reaction R03824. No gene is listed for this step.
3) beta-Carotene => beta-Cryptoxanthin. beta-Carotene + 2 Reduced ferredoxin + H+ + Oxygen <=> beta-Cryptoxanthin + 2 Oxidized ferredoxin + H2O (R07558, EC 1.14.15.24). Catalysed by beta-carotene 3-hydroxylase: AWN65_02760.
4) beta-Cryptoxanthin => Zeaxanthin. beta-Cryptoxanthin + 2 Reduced ferredoxin + H+ + Oxygen <=> Zeaxanthin + 2 Oxidized ferredoxin + H2O (R07559, EC 1.14.15.24). Catalysed by beta-carotene 3-hydroxylase: AWN65_02760.

[Further reactions]
  alpha-Carotene => Zeinoxanthin. alpha-Carotene + 2 Reduced ferredoxin + H+ + Oxygen <=> Zeinoxanthin + 2 Oxidized ferredoxin + H2O (R07530, EC 1.14.15.24). Catalysed by beta-carotene 3-hydroxylase: AWN65_02760.
  Canthaxanthin => Phoenicoxanthin. Canthaxanthin + 2 Reduced ferredoxin + H+ + Oxygen <=> Phoenicoxanthin + 2 Oxidized ferredoxin + H2O (R07568, EC 1.14.15.24). Catalysed by beta-carotene 3-hydroxylase: AWN65_02760.
  Phoenicoxanthin => Astaxanthin. Phoenicoxanthin + 2 Reduced ferredoxin + H+ + Oxygen <=> Astaxanthin + 2 Oxidized ferredoxin + H2O (R07572, EC 1.14.15.24). Catalysed by beta-carotene 3-hydroxylase: AWN65_02760.
  Prephytoene diphosphate => 15-cis-Phytoene. Prephytoene diphosphate <=> all-trans-Phytoene + Diphosphate (R07270, EC 2.5.1.32). Catalysed by 15-cis-phytoene synthase: AWN65_02755.
  alpha-Cryptoxanthin => Lutein. alpha-Cryptoxanthin + 2 Reduced ferredoxin + H+ + Oxygen <=> Lutein + 2 Oxidized ferredoxin + H2O (R07851, EC 1.14.15.24). Catalysed by beta-carotene 3-hydroxylase: AWN65_02760.
  Echinenone => 3'-Hydroxyechinenone. Echinenone + 2 Reduced ferredoxin + H+ + Oxygen <=> 3'-Hydroxyechinenone + 2 Oxidized ferredoxin + H2O (R07561, EC 1.14.15.24). Catalysed by beta-carotene 3-hydroxylase: AWN65_02760.
  3'-Hydroxyechinenone => Adonixanthin. 3'-Hydroxyechinenone + 2 Reduced ferredoxin + H+ + Oxygen <=> Adonixanthin + 2 Oxidized ferredoxin + H2O (R07569, EC 1.14.15.24). Catalysed by beta-carotene 3-hydroxylase: AWN65_02760.
  Echinenone => 3-Hydroxyechinenone. Echinenone + 2 Reduced ferredoxin + H+ + Oxygen <=> 3-Hydroxyechinenone + 2 Oxidized ferredoxin + H2O (R07562, EC 1.14.15.24). Catalysed by beta-carotene 3-hydroxylase: AWN65_02760.
  3-Hydroxyechinenone => Adonixanthin. 3-Hydroxyechinenone + 2 Reduced ferredoxin + H+ + Oxygen <=> Adonixanthin + 2 Oxidized ferredoxin + H2O (R07570, EC 1.14.15.24). Catalysed by beta-carotene 3-hydroxylase: AWN65_02760.

[Modules complete in this genome]
  Lycopene biosynthesis, geranylgeranyl-PP => lycopene (M00097)
